Organism: Canis familiaris

Inferred computationally, by protein orthology, from the curated human pathway; names of forms and residue numbers follow that pathway's proteins.

Steps in order:

Reaction 1: RANKL,sRANKL trimer binds RANK
Reaction: TNFRSF11A [plasma membrane] + RANKL,sRANKL trimer [extracellular region] => RANK:RANKL,sRANKL trimer [plasma membrane]
Where:
  RANKL,sRANKL trimer = any of RANKL trimer, sRANKL trimer
  RANKL trimer = complex of 3 TNFSF11(1-317)
  sRANKL trimer = complex of 3 TNFSF11(140-317)
  RANK:RANKL,sRANKL trimer = complex of TNFRSF11A, RANKL,sRANKL trimer
Evidence (PubMed): 11861618, 21173796, 9878548, 20483727, 9367155
Next: step 2

Reaction 2: 2xRANK binds RANKL,sRANKL trimer:RANK
Reaction: 2 TNFRSF11A + RANK:RANKL,sRANKL trimer => 3xRANK:RANKL,sRANKL trimer
Location: plasma membrane
Where:
  3xRANK:RANKL,sRANKL trimer = complex of 3 TNFRSF11A, RANKL,sRANKL trimer
Evidence (PubMed): 20483727, 9367155
Next: step 3

Reaction 3: TRAFs bind RANK:RANKL
Reaction: 3xRANK:RANKL,sRANKL trimer [plasma membrane] + cIAP1,2:TRAF2:TRAF3:NIK [cytosol] => 3xRANK:RANKL,sRANKL trimer:cIAP1,2:TRAF2:TRAF3:NIK [plasma membrane]
Where:
  cIAP1,2:TRAF2:TRAF3:NIK = complex of TRAF2:cIAP1,2, TRAF3:NIK
  TRAF2:cIAP1,2 = complex of cIAP1,2, TRAF2
  cIAP1,2 = any of BIRC2, BIRC3
  TRAF3:NIK = complex of TRAF3, MAP3K14
  3xRANK:RANKL,sRANKL trimer:cIAP1,2:TRAF2:TRAF3:NIK = complex of 3xRANK:RANKL,sRANKL trimer, cIAP1,2:TRAF2:TRAF3:NIK
Evidence (PubMed): 10075662, 15824857, 12939342, 18322009, 9852070, 15485831

Reaction 4: 2xLTBR binds LTBR:lymphotoxin,TNFSF14 trimer
Reaction: 2 LTBR + LTBR:lymphotoxin,TNFSF14 trimer => 3xLTBR:lymphotoxin,TNFSF14 trimer
Location: plasma membrane
Where:
  LTBR:lymphotoxin,TNFSF14 trimer = complex of LTBR, LTBR ligands
  LTBR ligands = any of TNFSF14 trimer, LTA1B2,LTA2B1
  TNFSF14 trimer = complex of 3 TNFSF14
  LTA1B2,LTA2B1 = any of LTA1B2, LTA2B1
  LTA1B2 = complex of 2 LTB, LTA
  LTA2B1 = complex of LTB, 2 LTA
  3xLTBR:lymphotoxin,TNFSF14 trimer = complex of 2 LTBR, LTBR:lymphotoxin,TNFSF14 trimer
Evidence (PubMed): 24248355
Next: step 5

Reaction 5: TRAF2:TRAF1:cIAP1,2:TRAF3:NIK regulatory complex binds LTBR
Reaction: 3xLTBR:lymphotoxin,TNFSF14 trimer [plasma membrane] + cIAP1,2:TRAF2:TRAF3:NIK [cytosol] => 3xLTBR:lymphotoxin,TNFSF14 trimer:cIAP1,2:TRAF2:TRAF3:NIK [plasma membrane]
Where:
  3xLTBR:lymphotoxin,TNFSF14 trimer:cIAP1,2:TRAF2:TRAF3:NIK = complex of 3xLTBR:lymphotoxin,TNFSF14 trimer, cIAP1,2:TRAF2:TRAF3:NIK
Evidence (PubMed): 9122217, 20348096, 12571250, 21173796, 8663299

Reaction 6: sBAFF trimer binds BAFFR
Reaction: sBAFF trimer [extracellular region] + 3 TNFRSF13C [plasma membrane] => 3xBAFFR:BAFF trimer [plasma membrane]
Where:
  sBAFF trimer = complex of 3 TNFSF13B
  3xBAFFR:BAFF trimer = complex of sBAFF trimer, 3 TNFRSF13C
Evidence (PubMed): 10801128, 15368291, 12721620, 24432023, 18606652, 11853672, 10359578, 15644327, 19521398
Next: step 7

Reaction 7: TRAF3 binds BAFFR:BAFF
Reaction: 3xBAFFR:BAFF trimer [plasma membrane] + cIAP1,2:TRAF2:TRAF3:NIK [cytosol] => 3xBAFFR:BAFF trimer:TRAF3:NIK [plasma membrane]
Where:
  3xBAFFR:BAFF trimer:TRAF3:NIK = complex of 3xBAFFR:BAFF trimer, cIAP1,2:TRAF2:TRAF3:NIK
Evidence (PubMed): 18997792, 18997794, 15644327, 15585864

Reaction 8: CD40L binds CD40
Reaction: CD40LG trimer + CD40 trimer => CD40:CD40L trimer
Location: plasma membrane
Where:
  CD40LG trimer = complex of 3 CD40LG(1-261)
  CD40 trimer = complex of 3 CD40-1
  CD40:CD40L trimer = complex of CD40LG trimer, CD40 trimer
Evidence (PubMed): 16893496
Next: step 9

Reaction 9: TRAF2:TRAF1:cIAP1,2:TRAF3:NIK regulatory complex binds CD40
Reaction: cIAP1,2:TRAF2:TRAF3:NIK [cytosol] + CD40:CD40L trimer [plasma membrane] => CD40:CD40L trimer:cIAP1,2:TRAF2:TRAF3:NIK [plasma membrane]
Where:
  CD40:CD40L trimer:cIAP1,2:TRAF2:TRAF3:NIK = complex of cIAP1,2:TRAF2:TRAF3:NIK, CD40:CD40L trimer
Evidence (PubMed): 12374738, 9718306, 11229815, 19426221, 24298274

Reaction 10: TWEAK binds FN14
Reaction: sTWEAK,TWEAK homotrimers [extracellular region] + 3 TNFRSF12A [plasma membrane] => 3xFN14:sTWEAK,TWEAK homotrimer [plasma membrane]
Where:
  sTWEAK,TWEAK homotrimers = any of TWEAK trimer, sTWEAK trimer
  TWEAK trimer = complex of 3 TNFSF12(1-249)
  sTWEAK trimer = complex of 3 TNFSF12(94-249)
  3xFN14:sTWEAK,TWEAK homotrimer = complex of sTWEAK,TWEAK homotrimers, 3 TNFRSF12A
Evidence (PubMed): 20385556, 12787562, 11728344, 19241374, 10085077, 23667509
Next: step 11

Reaction 11: TRAF2:cIAP1/2 complex binds FN14:TWEAK
Reaction: 3xFN14:sTWEAK,TWEAK homotrimer [plasma membrane] + cIAP1,2:TRAF2:TRAF3:NIK [cytosol] => 3xFn14:TWEAK:cIAP1,2:TRAF2:TRAF3:NIK [plasma membrane]
Where:
  3xFn14:TWEAK:cIAP1,2:TRAF2:TRAF3:NIK = complex of 3xFN14:sTWEAK,TWEAK homotrimer, cIAP1,2:TRAF2:TRAF3:NIK
Evidence (PubMed): 12840022, 12529173, 20126461, 18606850, 24339827

Members (17): BIRC2, BIRC3, CD40, CD40LG, LTA, LTB, LTBR, MAP3K14, TNFRSF11A, TNFRSF12A, TNFRSF13C, TNFSF11, TNFSF12, TNFSF13B, TNFSF14, TRAF2, TRAF3

Name of the pathway: TNF receptor superfamily (TNFSF) members mediating non-canonical NF-kB pathway
Reactome R-CFA-5676594; GO: tumor necrosis factor-mediated signaling pathway (GO:0033209)

Parent pathway: TNFR2 non-canonical NF-kB pathway

Evidence (PubMed): 22017430, 22435551, 21173796, 12374738, 20038584, 15539150, 12387745, 18997794, 17917053, 12387744